Organism: Homo sapiens

Components:
1. CD80 (T-lymphocyte activation antigen CD80, UniProt P33681)
2. SFXN5 (Sideroflexin-5, UniProt Q8TD22)

hu.MAP: huMAP3_14666.1
Evidence: machine learning method evidence used in automatic assertion (ECO:0008004)

Complex: Predicted complex CD80-SFXN5
Complex Portal accession: CPX-21468